One subsystem of 16bestgem Pythium ultimum, a genome-scale metabolic model of Globisporangium ultimum: 3 reactions and 18 genes.

1. Isopentenyl-diphosphate delta3-delta2-isomerase
   3-methylbut-3-en-1-yl diphosphate <-> prenyl diphosphate  (cytosol)
   Genes: (PYU1_T000443) or (PYU1_T013235)

2. prenyltransferase
   prenyl diphosphate + 3-methylbut-3-en-1-yl diphosphate -> geranyl diphosphate + diphosphate  (cytosol)
   Genes: (PYU1_T010088) or (PYU1_T008370) or (PYU1_T000336) or (PYU1_T003499) or (PYU1_T011604) or (PYU1_T001704) or (PYU1_T000655) or (PYU1_T009461) or (PYU1_T013248) or (PYU1_T013826) or (PYU1_T003349) or (PYU1_T007800) or (PYU1_T001419) or (PYU1_T012547) or (PYU1_T013393) or (PYU1_T000901)

3. Geranyl-diphosphate:isopentenyl-diphosphate geranyltrans-transferase
   geranyl diphosphate + 3-methylbut-3-en-1-yl diphosphate -> (2E,6E)-farnesyl diphosphate + diphosphate  (cytosol)
   Genes: (PYU1_T000336) or (PYU1_T003499)

Subsystem: bisabolene biosynthesis (engineered)